Osteoclast differentiation - Mesocricetus auratus (golden hamster)
KEGG pathway maua04380
Organism: Mesocricetus auratus (golden hamster) (Eukaryotes > Animals > Mammals > Rodents)
Genes are placed on KEGG's reference pathway by orthology. The organism may not use every step.
Class: Organismal Systems > Development and regeneration

[Interactions and regulation (reference wiring, genes placed by orthology)]
- Csf1 activates Csf1r.
- Csf1r indirectly activates Grb2 and Pik3r2 group (Pik3r2, Pik3r1, Pik3cb, Pik3cd, Pik3ca, 101831400 [PIK3R1_2_3]).
- Grb2 indirectly activates Mapk1/Mapk3.
- Pik3r2 group indirectly activates Akt1/Akt3/Akt2.
- Ifng activates Ifngr1/Ifngr2.
- Ifngr1/Ifngr2 indirectly activates Stat1.
- Stat1 indirectly inhibits Traf6/Traf2.
- Traf6/Traf2 activates the complex of Map3k7 + Tab1/Tab2.
- Traf6/Traf2 binds Lck/Fyn and Gab2/101838987 [GAB2].
- Traf6/Traf2 indirectly activates Rac1 and Map3k14.
- Lck/Fyn indirectly activates Pik3r2 group.
- Map3k14 activates Chuk by phosphorylation.
- Chuk activates Relb/Nfkb2 by phosphorylation.
- Relb/Nfkb2 induces expression of Nfatc1 and Ifnb1.
- Gab2/101838987 [GAB2] binds Plcg2.
- Rac1 activates Nox1 group (Nox1, Ncf2, Ncf1, Ncf4, 101822574 [CYBA]).
- Il1a/Il1b activates Il1r1.
- Il1r1 indirectly activates Traf6/Traf2.
- Cyld inhibits Traf6/Traf2.
- Cyld binds Sqstm1.
- Sqstm1 binds Traf6/Traf2.
- Tnf activates Tnfrsf1a.
- Tnfrsf1a activates Traf6/Traf2.
- Tgfb1/Tgfb2 activates Tgfbr1/Tgfbr2.
- Tnfrsf11b inhibits Tnfsf11.
- Tnfsf11 activates Tnfrsf11a.
- Tnfrsf11a activates Traf6/Traf2.
- Tnfrsf11a indirectly activates Btk/Tec.
- Tnfrsf11a indirectly activates Fcgr1a group (Fcgr1a, Fcgr2b, Fcgr4, 101831114 [FCGR2A]) and Tyrobp by phosphorylation.
- Btk/Tec activates Plcg2 by phosphorylation.
- Btk/Tec binds Blnk/Lcp2.
- Blnk/Lcp2 binds Plcg2.
- Fhl2 inhibits Traf6/Traf2.
- Map3k7 indirectly activates Map2k1, Map2k6 and Map2k7 by phosphorylation.
- Map3k7 activates Ikbkb by phosphorylation.
- Ikbkb phosphorylates Nfkbia.
- Nfkbia dissociates from Nfkb1/Rela.
- Nfkb1/Rela induces expression of Nfatc1 and Ifnb1.
- Map2k6 activates Mapk14 group (Mapk14, Mapk13, Mapk11, Mapk12) by phosphorylation.
- Mapk14 group activates Fos group (Fos, Fosl1, Fosl2, Fosb, Jun, Jund, Junb) by phosphorylation.
- Fos group induces expression of Nfatc1, Ifnb1, Ctsk, Acp5, Calcr and Itgb3.
- Map2k7 activates Mapk8/Mapk9/Mapk10 by phosphorylation.
- Mapk8/Mapk9/Mapk10 activates Fos group by phosphorylation.
- The complex of Oscar group (Oscar, 101823152 [LILR], 101823689 [LILR], 101823949 [LILR], 101824214 [LILR], 101825271 [LILR], 101831976 [LILR], 101841159 [LILR], 101843905 [LILR], 101844703 [LILR], 106020755 [LILR], 106022318 [LILR], 106022329 [LILR], 106023256 [LILR], 110343533 [LILR], 110343535 [LILR], 110343543 [LILR], 121135315 [LILR], 121135407 [LILR], 121135415 [LILR]) + Fcgr1a group binds Syk.
- Syk activates Blnk/Lcp2 by phosphorylation.
- The complex of Trem2 group (Trem2, Sirpa, 101832871 [SIRPA_B1_G], 101843190 [SIRPA_B1_G], 110340336 [SIRPA_B1_G]) + Tyrobp binds Syk.
- Hydrogen peroxide indirectly activates Mapk14 group and Mapk8/Mapk9/Mapk10.
- Ppp3cc group (Ppp3cc, Ppp3ca, Ppp3cb, Ppp3r2, Ppp3r1) activates Nfatc1 by dephosphorylation.
- Nfatc1 induces expression of Ctsk, Acp5, Calcr and Itgb3.
- Ifnb1 activates Ifnar1/Ifnar2.
- Ifnar1/Ifnar2 binds Jak1/Tyk2.
- Jak1/Tyk2 activates Stat1/Stat2 by phosphorylation.
- Stat1/Stat2 binds Irf9.
- Irf9 indirectly inhibits Fos.
- Socs1/Socs3 binds Jak1/Tyk2.
- Camk4 activates Creb1 by phosphorylation.
- Creb1 induces expression of Ctsk, Acp5, Calcr, Itgb3 and Fos.
- Pparg induces expression of Fos.

[Genes]
- Pik3cb (101823280): phosphatidylinositol 4,5-bisphosphate 3-kinase catalytic subunit beta isoform [K00922; EC 2.7.1.153]
- Pik3cd (101828739): phosphatidylinositol 4,5-bisphosphate 3-kinase catalytic subunit delta isoform isoform X4 [K00922; EC 2.7.1.153]
- Pik3ca (101843471): phosphatidylinositol 4,5-bisphosphate 3-kinase catalytic subunit alpha isoform [K00922; EC 2.7.1.153]
- Ctsk (101827712): cathepsin K isoform X2 [K01371; EC 3.4.22.38]
- Nfkb1 (101839499): nuclear factor NF-kappa-B p105 subunit isoform X1 [K02580]
- Pik3r2 (101829045): phosphatidylinositol 3-kinase regulatory subunit beta isoform X2 [K02649]
- 101831400: phosphatidylinositol 3-kinase regulatory subunit gamma isoform X1 [K02649]
- Pik3r1 (101835039): phosphatidylinositol 3-kinase regulatory subunit alpha isoform X1 [K02649]
- Tnf (101843732): tumor necrosis factor [K03156]
- Tnfrsf1a (101840696): tumor necrosis factor receptor superfamily member 1A [K03158]
- Traf2 (101823322): TNF receptor-associated factor 2 isoform X3 [K03173; EC 2.3.2.27]
- Traf6 (101830563): TNF receptor-associated factor 6 [K03175; EC 2.3.2.27]
- Ppp3cc (101833150): serine/threonine-protein phosphatase 2B catalytic subunit gamma isoform isoform X1 [K04348; EC 3.1.3.16]
- Ppp3ca (101838431): serine/threonine-protein phosphatase 2B catalytic subunit alpha isoform isoform X1 [K04348; EC 3.1.3.16]
- Ppp3cb (101840210): serine/threonine-protein phosphatase 2B catalytic subunit beta isoform isoform X1 [K04348; EC 3.1.3.16]
- Grb2 (101842418): growth factor receptor-bound protein 2 [K04364]
- Map2k1 (101831139): dual specificity mitogen-activated protein kinase kinase 1 isoform X1 [K04368; EC 2.7.12.2]
- Mapk1 (101825943): mitogen-activated protein kinase 1 [K04371; EC 2.7.11.24]
- Mapk3 (101841668): LOW QUALITY PROTEIN: mitogen-activated protein kinase 3 [K04371; EC 2.7.11.24]
- Fos (101831721): proto-oncogene c-Fos [K04379]
- Il1a (101838741): interleukin-1 alpha [K04383]
- Il1r1 (101823176): interleukin-1 receptor type 1 isoform X1 [K04386]
- Tgfbr2 (101841725): TGF-beta receptor type-2 isoform X2 [K04388; EC 2.7.11.30]
- Rac1 (101841113): ras-related C3 botulinum toxin substrate 1 isoform X2 [K04392]
- Tab1 (101832517): TGF-beta-activated kinase 1 and MAP3K7-binding protein 1 [K04403]
- Tab2 (101844616): TGF-beta-activated kinase 1 and MAP3K7-binding protein 2 isoform X1 [K04404]
- Map3k7 (101822685): mitogen-activated protein kinase kinase kinase 7 isoform X1 [K04427; EC 2.7.11.25]
- Map2k7 (101838095): dual specificity mitogen-activated protein kinase kinase 7 isoform X1 [K04431; EC 2.7.12.2]
- Map2k6 (101833237): dual specificity mitogen-activated protein kinase kinase 6 isoform X1 [K04433; EC 2.7.12.2]
- Mapk8 (101827071): mitogen-activated protein kinase 8 isoform X1 [K04440; EC 2.7.11.24]
- Mapk9 (101832187): mitogen-activated protein kinase 9 isoform X1 [K04440; EC 2.7.11.24]
- Mapk10 (101841730): mitogen-activated protein kinase 10 isoform X1 [K04440; EC 2.7.11.24]
- Mapk14 (101824303): mitogen-activated protein kinase 14 isoform X1 [K04441; EC 2.7.11.24]
- Mapk13 (101824910): mitogen-activated protein kinase 13 [K04441; EC 2.7.11.24]
- Mapk11 (101826592): mitogen-activated protein kinase 11 isoform X1 [K04441; EC 2.7.11.24]
- Mapk12 (101833914): mitogen-activated protein kinase 12 [K04441; EC 2.7.11.24]
- Nfatc1 (101844781): nuclear factor of activated T-cells, cytoplasmic 1 isoform X1 [K04446]
- Jun (101829259): transcription factor AP-1 [K04448]
- Jund (101829853): transcription factor jun-D [K04449]
- Akt1 (101825464): RAC-alpha serine/threonine-protein kinase [K04456; EC 2.7.11.1]
- Akt3 (101840296): RAC-gamma serine/threonine-protein kinase [K04456; EC 2.7.11.1]
- Akt2 (101842312): RAC-beta serine/threonine-protein kinase isoform X1 [K04456; EC 2.7.11.1]
- Map3k14 (101825130): mitogen-activated protein kinase kinase kinase 14 [K04466; EC 2.7.11.25]
- Chuk (101837015): inhibitor of nuclear factor kappa-B kinase subunit alpha isoform X1 [K04467; EC 2.7.11.10]
- Nfkb2 (101825354): LOW QUALITY PROTEIN: nuclear factor NF-kappa-B p100 subunit [K04469]
- Fosl1 (101838088): fos-related antigen 1 [K04502]
- Il1b (101839008): interleukin-1 beta [K04519]
- Calcr (101834842): calcitonin receptor [K04576]
- Tgfbr1 (101839669): TGF-beta receptor type-1 isoform X1 [K04674; EC 2.7.11.30]
- Ifng (101825431): interferon gamma precursor [K04687]
- Irf9 (101826057): interferon regulatory factor 9 [K04693]
- Socs1 (101827454): suppressor of cytokine signaling 1 [K04694]
- Socs3 (101827580): suppressor of cytokine signaling 3 [K04696]
- Nfkbia (101835014): NF-kappa-B inhibitor alpha [K04734]
- Rela (101831177): transcription factor p65 isoform X1 [K04735]
- Itpr1 (101836776): inositol 1,4,5-trisphosphate receptor type 1 isoform X2 [K04958]
- Itpr2 (101835945): inositol 1,4,5-trisphosphate receptor type 2 isoform X1 [K04959]
- Itpr3 (101838704): inositol 1,4,5-trisphosphate receptor type 3 isoform X1 [K04960]
- Csf1r (101839736): macrophage colony-stimulating factor 1 receptor isoform X1 [K05090; EC 2.7.10.1]
- Ifnar1 (101828375): interferon alpha/beta receptor 1 [K05130]
- Ifnar2 (106021446): interferon alpha/beta receptor 2 isoform X1 [K05131]
- Ifngr1 (101827289): interferon gamma receptor 1 [K05132]
- Ifngr2 (101828108): interferon gamma receptor 2 isoform X1 [K05133]
- Tnfrsf11a (101836476): tumor necrosis factor receptor superfamily member 11A [K05147]
- Tnfrsf11b (101833931): tumor necrosis factor receptor superfamily member 11B [K05148]
- Ifnb1 (121144026): interferon beta [K05415]
- Csf1 (101826376): macrophage colony-stimulating factor 1 isoform X1 [K05453]
- Tnfsf11 (101827402): tumor necrosis factor ligand superfamily member 11 [K05473]
- Fyn (101834635): tyrosine-protein kinase Fyn isoform X2 [K05703; EC 2.7.10.2]
- Atp2a1 (101824306): sarcoplasmic/endoplasmic reticulum calcium ATPase 1 isoform X1 [K05853; EC 7.2.2.10]
- Atp2a3 (101828431): sarcoplasmic/endoplasmic reticulum calcium ATPase 3 isoform X1 [K05853; EC 7.2.2.10]
- Atp2a2 (101841211): sarcoplasmic/endoplasmic reticulum calcium ATPase 2 [K05853; EC 7.2.2.10]
- Syk (101830753): tyrosine-protein kinase SYK isoform X1 [K05855; EC 2.7.10.2]
- Lck (101837225): tyrosine-protein kinase Lck [K05856; EC 2.7.10.2]
- Plcg2 (101831758): 1-phosphatidylinositol 4,5-bisphosphate phosphodiesterase gamma-2 [K05859; EC 3.1.4.11]
- Camk4 (101841141): calcium/calmodulin-dependent protein kinase type IV isoform X2 [K05869; EC 2.7.11.17]
- Creb1 (101838929): cyclic AMP-responsive element-binding protein 1 [K05870]
- Ppp3r2 (106021831): calcineurin subunit B type 2 [K06268]
- Ppp3r1 (121134668): calcineurin subunit B type 1 isoform X1 [K06268]
- Fcgr4 (101822472): low affinity immunoglobulin gamma Fc region receptor III-like precursor [K06463]
- 101831114: LOW QUALITY PROTEIN: low affinity immunoglobulin gamma Fc region receptor III [K06472]
- Itgb3 (101828005): integrin beta-3 [K06493]
- Fcgr1a (101840592): high affinity immunoglobulin gamma Fc receptor I [K06498]
- 101823152: LOW QUALITY PROTEIN: leukocyte immunoglobulin-like receptor subfamily A member 6 [K06512]
- 101823689: LOW QUALITY PROTEIN: leukocyte immunoglobulin-like receptor subfamily B member 3 [K06512]
- 101823949: leukocyte immunoglobulin-like receptor subfamily B member 3 [K06512]
- 101824214: leukocyte immunoglobulin-like receptor subfamily B member 3 [K06512]
- 101825271: leukocyte immunoglobulin-like receptor subfamily B member 3 [K06512]
- 101831976: leukocyte immunoglobulin-like receptor subfamily A member 5 isoform X2 [K06512]
- 101841159: leukocyte immunoglobulin-like receptor subfamily A member 6 [K06512]
- 101843905: leukocyte immunoglobulin-like receptor subfamily B member 3A [K06512]
- 101844703: leukocyte immunoglobulin-like receptor subfamily B member 3 [K06512]
- 106020755: leukocyte immunoglobulin-like receptor subfamily B member 3A isoform X1 [K06512]
- 106022318: leukocyte immunoglobulin-like receptor subfamily B member 4 isoform X1 [K06512]
- 106022329: leukocyte immunoglobulin-like receptor subfamily B member 3A isoform X1 [K06512]
- 106023256: LOW QUALITY PROTEIN: leukocyte immunoglobulin-like receptor subfamily B member 3 [K06512]
- 110343533: leukocyte immunoglobulin-like receptor subfamily A member 5 [K06512]
- 110343535: leukocyte immunoglobulin-like receptor subfamily A member 5 isoform X1 [K06512]
- 110343543: leukocyte immunoglobulin-like receptor subfamily B member 3 isoform X1 [K06512]
- 121135315: LOW QUALITY PROTEIN: leukocyte immunoglobulin-like receptor subfamily B member 4 [K06512]
- 121135407: leukocyte immunoglobulin-like receptor subfamily B member 3 isoform X1 [K06512]
- 121135415: leukocyte immunoglobulin-like receptor subfamily B member 3A [K06512]
- 101832871: signal-regulatory protein beta-1 isoform X1 [K06551]
- Sirpa (101839275): tyrosine-protein phosphatase non-receptor type substrate 1 isoform X1 [K06551]
- 101843190: signal-regulatory protein beta-1 isoform X1 [K06551]
- 110340336: signal-regulatory protein beta-1-like [K06551]
- Ikbkb (101834429): inhibitor of nuclear factor kappa-B kinase subunit beta isoform X2 [K07209; EC 2.7.11.10]
- Ikbkg (101824046): NF-kappa-B essential modulator isoform X1 [K07210]
- Lcp2 (101844111): lymphocyte cytosolic protein 2 [K07361]
- Tec (106022007): tyrosine-protein kinase Tec isoform X1 [K07364; EC 2.7.10.2]
- Btk (101840648): tyrosine-protein kinase BTK [K07370; EC 2.7.10.2]
- Blnk (101827713): B-cell linker protein [K07371]
- Tyrobp (101840844): TYRO protein tyrosine kinase binding protein [K07992]
- Nox1 (101842347): NADPH oxidase 1 [K08008]
- 101822574: cytochrome b-245 light chain [K08009]
- Ncf2 (101829248): neutrophil cytosol factor 2 [K08010]
- Ncf1 (106021959): neutrophil cytosol factor 1 [K08011]
- Ncf4 (101823353): neutrophil cytosol factor 4 [K08012]
- 101838987: GRB2-associated-binding protein 2-like [K08091]
- Gab2 (101843140): GRB2-associated-binding protein 2 [K08091]
- Pparg (101829400): peroxisome proliferator-activated receptor gamma isoform X1 [K08530]
- Cyld (101837449): LOW QUALITY PROTEIN: ubiquitin carboxyl-terminal hydrolase CYLD [K08601; EC 3.4.19.12]
- Junb (101836860): transcription factor jun-B [K09028]
- Fosb (101835382): LOW QUALITY PROTEIN: protein fosB [K09029]
- Fosl2 (101827928): fos-related antigen 2 isoform X1 [K09030]
- Relb (101824757): transcription factor RelB isoform X1 [K09253]
- Spi1 (101822359): transcription factor PU.1 isoform X1 [K09438]
- Mitf (101823465): microphthalmia-associated transcription factor [K09455]
- Jak1 (101843653): tyrosine-protein kinase JAK1 [K11217; EC 2.7.10.2]
- Tyk2 (101833177): non-receptor tyrosine-protein kinase TYK2 isoform X1 [K11219; EC 2.7.10.2]
- Stat1 (101827798): signal transducer and activator of transcription 1-alpha/beta [K11220]
- Stat2 (101830537): signal transducer and activator of transcription 2 [K11221]
- Fcgr2b (101844813): low affinity immunoglobulin gamma Fc region receptor II-b isoform X2 [K12560]
- Tgfb1 (101834601): transforming growth factor beta-1 proprotein isoform X1 [K13375]
- Tgfb2 (101832748): transforming growth factor beta-2 proprotein isoform X1 [K13376]
- Oscar (101826313): osteoclast-associated immunoglobulin-like receptor [K14377]
- Trem2 (101831489): triggering receptor expressed on myeloid cells 2 [K14378]
- Acp5 (101823574): tartrate-resistant acid phosphatase type 5 [K14379; EC 3.1.3.2]
- Fhl2 (101823823): four and a half LIM domains protein 2 isoform X1 [K14380]
- Sqstm1 (101829794): sequestosome-1 isoform X1 [K14381]
- Nfatc2 (101823473): nuclear factor of activated T-cells, cytoplasmic 2 isoform X2 [K17332]
- Tmem64 (101825980): transmembrane protein 64 [K26770]
